Organism: Arenimonas terrae. Proteins placed by automatic annotation (unreviewed entries).

Sub-pathway: KDO(2)-lipid A from CMP-3-deoxy-D-manno-octulosonate and lipid IV(A)
Step 3 of 4: Kdo2-lipid IVA acyltransferase (EC 2.3.1.241). Genes: lpxL (E1B00_14080, A0A5C4RNK6)
  an alpha-Kdo-(2->4)-alpha-Kdo-(2->6)-lipid IVA + a fatty acyl-[ACP] = an alpha-Kdo-(2->4)-alpha-Kdo-(2->6)-(acyl)-lipid IVA + holo-[ACP] [RHEA:69396]

Not placed at a step:
Other members. Genes: acpP (E1B00_04650, A0A5C4RVM9)

Pathway: KDO(2)-lipid A biosynthesis (glycolipid biosynthesis) in Arenimonas terrae.
